Organism: Beta vulgaris
Source: MapMan bin assignment (PLAZA 5.0)

CPN60 chaperonin heterodimer (4):
EL10Ac3g05595, EL10Ac6g13892, EL10Ac7g18077, EL10Ac9g22554

Auxiliary co-chaperone (4):
EL10Ac8g18897 EL10Ac3g05999 EL10Ac8g19011 EL10Ac4g08750

Auxiliary co-chaperone (1):
EL10Ac1g00715

Factor (2):
EL10Ac4g10247, EL10Ac8g20122

Factor (1):
EL10Ac4g09057

Factor (1):
EL10Ac4g07721

Factor (1):
EL10Ac8g18657

MapMan bin: Photosynthesis > calvin cycle > ribulose-1,5-bisphosphat carboxylase/oxygenase (RuBisCo) activity > RuBisCo assembly
Identifier: 1.2.1.2
Parent bin: Photosynthesis > calvin cycle > ribulose-1,5-bisphosphat carboxylase/oxygenase (RuBisCo) activity
Child terms with annotated genes: Photosynthesis > calvin cycle > ribulose-1,5-bisphosphat carboxylase/oxygenase (RuBisCo) activity > RuBisCo assembly > CPN60 chaperonin heterodimer (4); Photosynthesis > calvin cycle > ribulose-1,5-bisphosphat carboxylase/oxygenase (RuBisCo) activity > RuBisCo assembly > auxiliary co-chaperone (CPN20) (4); Photosynthesis > calvin cycle > ribulose-1,5-bisphosphat carboxylase/oxygenase (RuBisCo) activity > RuBisCo assembly > auxiliary co-chaperone (CPN10) (1); Photosynthesis > calvin cycle > ribulose-1,5-bisphosphat carboxylase/oxygenase (RuBisCo) activity > RuBisCo assembly > assembly factor (RbcX) (2); Photosynthesis > calvin cycle > ribulose-1,5-bisphosphat carboxylase/oxygenase (RuBisCo) activity > RuBisCo assembly > assembly factor (RAF1) (1); Photosynthesis > calvin cycle > ribulose-1,5-bisphosphat carboxylase/oxygenase (RuBisCo) activity > RuBisCo assembly > assembly factor (RAF2) (1); Photosynthesis > calvin cycle > ribulose-1,5-bisphosphat carboxylase/oxygenase (RuBisCo) activity > RuBisCo assembly > assembly factor (BSD2) (1)
